Organism: Anaerotruncus massiliensis (ex Liu et al. 2021). Proteins placed by automatic annotation (unreviewed entries).

Sub-pathway: D-alanine from L-alanine
Step 1 of 1: alanine racemase (EC 5.1.1.1). Genes: alr (D4A47_12540, A0A498CLI0)
  L-alanine = D-alanine [RHEA:20249]

Pathway: D-alanine biosynthesis (amino-acid biosynthesis) in Anaerotruncus massiliensis (ex Liu et al. 2021).
